A KEGG organism pathway
Organism: Magnetospirillum sp. XM-1 (Prokaryotes > Bacteria > Alphaproteobacteria > Magnetospirillum)
The steps and any description are KEGG's general ones. This genome's genes are matched to them by orthology.

[Interactions and regulation (reference wiring, genes placed by orthology)]
- XM1_0666 [crp] group (XM1_0666 [crp], XM1_3317 [crp], XM1_4759 [crp], XM1_3329 [crp], XM1_1464 [crp], XM1_3653 [crp], XM1_1355 [crp]) induces expression of XM1_3344 [zur].

[Genes]
- hfq (XM1_3155): RNA-binding protein Hfq [K03666]
- trpE (XM1_3609): Anthranilate synthase component 1 [K01657; EC 4.1.3.27]
- pabA (XM1_2800): aminodeoxychorismate synthase, subunit II [K01658; EC 4.1.3.27]
- aroH (XM1_1858): 3-deoxy-7-phosphoheptulonate synthase (Phospho-2-dehydro-3-deoxyheptonate aldolase)(DAHP synthetase, class II,4-442) [K01626; EC 2.5.1.54]
- XM1_2750: putative ABC-type branched-chain amino acid transport systems [K01999]
- XM1_4267: Putative ABC-type branched-chain amino acid transport systems [K01999]
- XM1_2787: putative ABC-type branched-chain amino acid transport system protein [K01999]
- XM1_3411: ABC-type branched-chain amino acid transport systems, periplasmic component [K01999]
- XM1_2292: putative branched chain amino acid ABC transporter substrate-binding protein [K01999]
- XM1_3210: Putative ABC transport protein, substrate-binding component [K01999]
- XM1_3217: putative branched-chain amino acid ABC transporter, periplasmic component [K01999]
- XM1_3326: ABC-type branched-chain amino acid transport systems, periplasmic component [K01999]
- XM1_4568: putative ABC transporter, branched-chain amino acid-binding protein [K01999]
- XM1_2475: putative ABC-type branched-chain amino acid transport system protein [K01999]
- XM1_3956: Extracellular ligand-binding receptor [K01999]
- XM1_1683: Putative ABC-type branched-chain amino acid transport systems, periplasmic component [K01999]
- livK (XM1_3876): leucine transporter subunit; periplasmic-binding component of ABC superfamily [K01999]
- XM1_3896: ABC-type branched-chain amino acid transport systems, periplasmic component [K01999]
- XM1_2749: putative Branched chain amino acid ABC transporter [K01997]
- XM1_2788: putative Branched chain amino acid ABC transporter [K01997]
- livH (XM1_3618): leucine/isoleucine/valine transporter subunit; membrane component of ABC superfamily [K01997]
- XM1_3413: Bbranched-chain amino acid ABC transporter permease [K01997]
- XM1_3216: putative branched-chain amino acid ABC transporter, permease component (livH-like) [K01997]
- XM1_3327: Branched-chain amino acid ABC-type transport system, permease components [K01997]
- XM1_1685: putative bacterial inner-membrane translocator(ABC transporter, permease,10-280) [K01997]
- XM1_3895: High-affinity branched-chain amino acid transport system permease protein livH [K01997]
- XM1_2748: putative ABC-type branched-chain amino acid transport system protein [K01998]
- XM1_2789: putative ABC-type branched-chain amino acid transport system protein [K01998]
- livM (XM1_3619): leucine/isoleucine/valine transporter subunit; membrane component of ABC superfamily [K01998]
- XM1_1684: putative bacterial inner-membrane translocator(ABC transporter, permease,50-300) [K01998]
- XM1_3894: ABC-type branched-chain amino acid transport system [K01998]
- XM1_3215: putative high-affinity branched-chain amino acid transport system permease protein livM (LIV-I protein M) [K01998]
- XM1_3328: putative High-affinity branched-chain amino acid transport system permease protein livM [K01998]
- XM1_3414: putative branched-chain amino acid ABC transporter, permease component [K01998]
- braF (XM1_2747): putative High-affinity branched-chain amino acid transport ATP-binding protein BraF [K01995]
- braF (XM1_2790): putative leucine/isoleucine/valine transporter subunit; ATP-binding component of ABC superfamily [K01995]
- livG (XM1_3620): leucine/isoleucine/valine transporter subunit; ATP-binding component of ABC superfamily [K01995]
- XM1_3415: putative branched-chain amino acid ABC transporter, ATP-binding component (livG-like) [K01995]
- livG (XM1_3214): leucine/isoleucine/valine transporter subunit; ATP-binding component of ABC superfamily [K01995]
- livG (XM1_3324): ABC-type branched-chain amino acid transport systems, ATPase component [K01995]
- XM1_1687: putative high-affinity branched-chain amino acid ABC transporter, ATP-binding protein(ABC transporter-like,48-185) [K01995]
- livG (XM1_3893): leucine/isoleucine/valine transporter subunit; ATP-binding component of ABC superfamily [K01995]
- livF (XM1_2746): leucine/isoleucine/valine transporter subunit; ATP-binding component of ABC superfamily [K01996]
- XM1_2791: putative leucine/isoleucine/valine transporter subunit; ATP-binding component of ABC superfamily [K01996]
- livF (XM1_3621): leucine/isoleucine/valine transporter subunit; ATP-binding component of ABC superfamily [K01996]
- livF (XM1_1682): leucine/isoleucine/valine transporter subunit; ATP-binding component of ABC superfamily(ABC transporter-like,55-181) [K01996]
- livF (XM1_3892): leucine/isoleucine/valine transporter subunit; ATP-binding component of ABC superfamily [K01996]
- livF (XM1_3213): leucine/isoleucine/valine transporter subunit; ATP-binding component of ABC superfamily [K01996]
- livF (XM1_3325): leucine/isoleucine/valine transporter subunit; ATP-binding component of ABC superfamily [K01996]
- livF (XM1_3416): High-affinity branched-chain amino acid transport ATP-binding protein LivF,leucine/isoleucine/valine transporter subunit; ATP-binding component of ABC superfamily [K01996]
- XM1_3771: RTX toxins and related Ca2+-binding protein [K20276]
- XM1_4578: putative cadherin-like domain [K20276]
- XM1_2699: protein of unknown function [K20276]
- XM1_0137p: protein of unknown function (Cadherin-like domain 959-1046) [K20276]
- XM1_3679: Putative long-chain-fatty-acid--CoA ligase [K01897; EC 6.2.1.3]
- XM1_1686: putative Long-chain acyl-CoA synthetase(AMP-dependent synthetase/ligase,42-497) [K01897; EC 6.2.1.3]
- XM1_3410: Putative AMP-dependent synthetase and ligase; ATP-dependent AMP-binding enzyme family [K01897; EC 6.2.1.3]
- rpfG (XM1_4320): Cyclic di-GMP phosphodiesterase response regulator RpfG [K13815]
- XM1_0666: putative cAMP-binding protein-catabolite gene activator and regulatory subunit of cAMP-dependent protein kinase [K10914]
- XM1_3317: cAMP-binding protein-catabolite gene activator and regulatory subunit of cAMP-dependent protein kinase [K10914]
- XM1_4759: putative cyclic nucleotide-binding-like [K10914]
- XM1_3329: putative transcriptional regulator, Crp/Fnr family [K10914]
- XM1_1464: conserved protein of unknown function(RmlC-like jelly roll fold, 3-114) [K10914]
- XM1_3653: cAMP-binding protein-catabolite gene activator and regulatory subunit of cAMP-dependent protein kinase [K10914]
- XM1_1355: Putative cAMP-binding protein-catabolite gene activator and regulatory subunit of cAMP-dependent protein kinase(Cyclic nucleotide-binding-like,9-148) [K10914]
- XM1_3344: Fe2+/Zn2+ uptake regulation protein [K09823]
- ribA (XM1_0869): GTP cyclohydrolase-2 [K01497; EC 3.5.4.25]
- ribD (XM1_3123): fused diaminohydroxyphosphoribosylaminopyrimidine deaminase;5-amino-6-(5-phosphoribosylamino) uracil reductase [K11752; EC 3.5.4.26, 1.1.1.193]
- XM1_4313: putative multidrug efflux outer membrane protein, RND family [K18139]
- XM1_3338: Outer membrane protein [K18139]
- XM1_2686: putative ABC-type dipeptide transport system [K02035]
- XM1_2685: ABC-type dipeptide/oligopeptide/nickel transport system protein [K02033]
- appC (XM1_2684): Oligopeptide transport system permease protein AppC [K02034]
- XM1_0684: putative Membrane protein insertase YidC [K03217]
- secE (XM1_2073): putative Protein translocase subunit SecE [K03073]
- XM1_3601: putative Protein-export membrane protein, secG-like [K03075]
- secY (XM1_2113): preprotein translocase membrane subunit [K03076]
- yajC (XM1_3276): Immunogenic membrane protein YajC [K03210]
- secA (XM1_1455): preprotein translocase subunit, ATPase(SecA DEAD-like, N-terminal,6-388;SecA Wing/Scaffold,612-889) [K03070; EC 7.4.2.8]
- ftsY (XM1_1148): Signal recognition particle receptor FtsY [K03110]
- secB (XM1_0828): Protein-export protein SecB [K03071]
- ffh (XM1_0276): Signal Recognition Particle (SRP) component with 4.5S RNA (ffs) [K03106; EC 3.6.5.4]

Name of this pathway: Quorum sensing - Magnetospirillum sp. XM-1
KEGG pathway magx02024
Class: Cellular Processes > Cellular community - prokaryotes
